One subsystem of Hypericibacter-adhaerens (paromita98/RECONSTRUCTION-OF-GENOME-SCALE-METABOLIC-MODEL), a genome-scale metabolic model of Hypericibacter adhaerens: 9 reactions and 3 genes.

1. Uroporphyrinogen-III carboxy-lyase, EC 4.1.1.37
   4 H+ + UroporphyrinogenIII -> 4 CO2 + CoproporphyrinogenIII  (cytosol)
   Genes: NZ_CP042582_1_5593018_5594043

2. Coproporphyrinogen:oxygen oxidoreductase(decarboxylating), EC 1.3.3.3
   2 H+ + O2 + CoproporphyrinogenIII -> 2 H2O + 2 CO2 + ProtoporphyrinogenIX  (cytosol)
   Genes: NZ_CP042582_1_1036661_1035795

3. Protoporphyrinogen-IX:oxygen oxidoreductase, EC 1.3.3.4
   3 O2 + 2 ProtoporphyrinogenIX -> 6 H2O + 2 Protoporphyrin  (cytosol)

4. Magnesium-protoporphyrin IX chelatase, EC 6.6.1.1
   H2O + ATP + Protoporphyrin + Mg <-> Phosphate + 3 H+ + ADP + Mg-protoporphyrin IX  (cytosol)
   Genes: NZ_CP042582_1_4244418_4240705

5. S-adenosyl-L-methionine:magnesium-protoporphyrin-IX O-methyltransferase, EC 2.1.1.11
   S-Adenosyl-L-methionine + Mg-protoporphyrin IX <-> S-Adenosyl-homocysteine + Mg-Protoporphyrin IX 13-monomethyl ester  (cytosol)

6. protoporphyrinogen oxidase (aerobic), EC 1.3.3.4
   1.5 O2 + ProtoporphyrinogenIX -> 3 H2O + Protoporphyrin  (cytosol)

7. protoporphyrinogen oxidase (anaerobic), EC 1.3.3.4
   3 Fumarate + ProtoporphyrinogenIX -> 3 Succinate + Protoporphyrin  (cytosol)

8. coproporphyrinogen oxidase, EC 1.3.3.3
   2 H+ + 2 O2 + CoproporphyrinogenIII -> 2 CO2 + 2 H2O2 + ProtoporphyrinogenIX  (cytosol)
   Genes: NZ_CP042582_1_1036661_1035795

9. Uroporphyrinogen I carboxy-lyase, EC 4.1.1.37
   4 H+ + UroporphyrinogenI -> 4 CO2 + CoproporphyrinogenI  (cytosol)
   Genes: NZ_CP042582_1_5593018_5594043

Genes: NZ_CP042582_1_5593018_5594043, NZ_CP042582_1_1036661_1035795, NZ_CP042582_1_4244418_4240705

Subsystem: 3,8-divinyl-chlorophyllide a biosynthesis I (aerobic, light-dependent)